AMP biosynthesis via de novo pathway in Cellulomonas carbonis T26

Class: Purine metabolism. Proteins placed by automatic annotation (unreviewed entries).

Sub-pathway: AMP from IMP
Step 1 of 2: adenylosuccinate synthase (EC 6.3.4.4). Genes: purA (N868_14760, A0A0A0BWJ3)
  IMP + L-aspartate + GTP = N(6)-(1,2-dicarboxyethyl)-AMP + GDP + phosphate + 2 H(+) [RHEA:15753]
Step 2 of 2: adenylosuccinate lyase (EC 4.3.2.2). Genes: N868_05405 (A0A0A0BUF4)
  (2S)-2-[5-amino-1-(5-phospho-beta-D-ribosyl)imidazole-4-carboxamido]succinate = 5-amino-1-(5-phospho-beta-D-ribosyl)imidazole-4-carboxamide + fumarate [RHEA:23920]
  N(6)-(1,2-dicarboxyethyl)-AMP = fumarate + AMP [RHEA:16853]
